Renin-angiotensin system - Bos mutus (wild yak)
KEGG pathway bom04614
Organism: Bos mutus (wild yak) (Eukaryotes > Animals > Mammals > Artiodactyla)
Genes are placed on KEGG's reference pathway by orthology. The organism may not use every step.
Class: Organismal Systems > Endocrine system

## Interactions and regulation (reference wiring, genes placed by orthology)
Key: -> activation, -| inhibition, => induced expression, =| repressed expression, --- binding, -+- dissociation, ..> indirect effect, -/- lost interaction, ... state change.
Angiotensin (1-7) -> MAS1
Alamandine -> MRGPRD/102269134 [MRGPRD]
REN -> ATP6AP2
Angiotensin II -> AGTR2; AGTR1
Angiotensin A -> AGTR2; AGTR1
Angiotensin IV -> LNPEP
Angiotensin III -> AGTR2; AGTR1

## Genes
LNPEP (102267303): leucyl and cystinyl aminopeptidase [K01257; EC 3.4.11.3]
ACE (102266786): angiotensin-converting enzyme-like [K01283; EC 3.4.15.1]
102273543: angiotensin-converting enzyme-like [K01283; EC 3.4.15.1]
PRCP (102272276): prolylcarboxypeptidase [K01285; EC 3.4.16.2]
102286039: cathepsin G [K01319; EC 3.4.21.20]
102286316: cathepsin G [K01319; EC 3.4.21.20]
PREP (102284435): prolyl endopeptidase [K01322; EC 3.4.21.26]
KLK1 (102283027): kallikrein 1 [K01325; EC 3.4.21.35]
102281128: mast cell protease 2 [K01329; EC 3.4.21.39]
102282440: mast cell protease 2 [K01329; EC 3.4.21.39]
REN (102267598): renin [K01380; EC 3.4.23.15]
MME (102276645): membrane metalloendopeptidase [K01389; EC 3.4.24.11]
THOP1 (102265369): thimet oligopeptidase 1 [K01392; EC 3.4.24.15]
NLN (102269632): neurolysin [K01393; EC 3.4.24.16]
AGTR1 (102264884): type-1 angiotensin II receptor [K04166]
AGTR2 (102279284): type-2 angiotensin II receptor [K04167]
MAS1 (102278069): proto-oncogene Mas [K04303]
102269134: mas-related G-protein coupled receptor member D [K08392]
MRGPRD (102269976): mas-related G-protein coupled receptor member D [K08392]
CPA3 (102265447): carboxypeptidase A3 [K08780; EC 3.4.17.1]
ACE2 (102274886): angiotensin I converting enzyme 2 [K09708; EC 3.4.17.23]
AGT (102274045): angiotensinogen [K09821]
ANPEP (102286569): alanyl aminopeptidase, membrane [K11140; EC 3.4.11.2]
ENPEP (102285341): glutamyl aminopeptidase [K11141; EC 3.4.11.7]
CTSA (102280027): cathepsin A [K13289; EC 3.4.16.5]
ATP6AP2 (102267271): renin receptor [K19514]
